Glycolipid desaturation

Organism: Cajanus cajan
Source: Plant Reactome R-CCA-1119300

Inferred computationally, by protein orthology, from the curated rice pathway; names of forms and residue numbers follow that pathway's proteins.

Part of: Fatty acid and lipid metabolism

Steps, following the curated links (steps without a link are placed after those that make their inputs):

Step 1: 18:1-16:1-MGDG->18:2-16:1-MGDG
Inputs: 18:1-16:1-MGDG
Outputs: 18:2-16:1-MGDG
Compartment: cytosol
Enzyme or catalyst: Omega-6-fatty acid desaturase, omega-6 fatty acid desaturase activity
Where:
  Omega-6-fatty acid desaturase = any of Homologues of fatty acid desaturase (LOC_OS07G23410.1), C.cajan_23807
  Homologues of fatty acid desaturase (LOC_OS07G23410.1) = any of C.cajan_08083, C.cajan_09557, C.cajan_06425
Followed by: step 2

Step 2: 18:2-16:1-MGDG->18:3-16:1-MGDG
Inputs: 18:2-16:1-MGDG
Outputs: 18:3-16:1-MGDG
Compartment: cytosol
Enzyme or catalyst: Omega-3 fatty acid desaturase, omega-3 fatty acid desaturase activity (EC 1.14.99)
Where:
  Omega-3 fatty acid desaturase = any of Homologues of omega-3 fatty acid desaturase (LOC_OS07G49310.1), Homologues of omega-3 fatty acid desaturase (LOC_OS11G01340.1)
  Homologues of omega-3 fatty acid desaturase (LOC_OS07G49310.1) = any of C.cajan_29215, C.cajan_31122
  Homologues of omega-3 fatty acid desaturase (LOC_OS11G01340.1) = any of C.cajan_38090, C.cajan_31013
Followed by: step 3

Step 3: 18:3-16:1-MGDG->18:3-16:2-MGDG
Inputs: 18:3-16:1-MGDG
Outputs: 18:3-16:2-MGDG
Compartment: cytosol
Enzyme or catalyst: Omega-6-fatty acid desaturase, omega-6 fatty acid desaturase activity
Followed by: step 8

Step 4: 18:2-16:1-MGDG->18:2-16:2-MGDG
Inputs: 18:2-16:1-MGDG
Outputs: 18:2-16:2-MGDG
Compartment: cytosol
Enzyme or catalyst: Omega-6-fatty acid desaturase, omega-6 fatty acid desaturase activity
Followed by: step 9

Step 5: 18:1-16:1-MGDG->18:1-16:2-MGDG
Inputs: 18:1-16:1-MGDG
Outputs: 18:1-16:2-MGDG
Compartment: cytosol
Enzyme or catalyst: Omega-6-fatty acid desaturase, omega-6 fatty acid desaturase activity
Followed by: step 10, step 6

Step 6: 18:1-16:2-MGDG->18:2-16:2-MGDG
Inputs: 18:1-16:2-MGDG
Outputs: 18:2-16:2-MGDG
Compartment: cytosol
Enzyme or catalyst: Omega-6-fatty acid desaturase, omega-6 fatty acid desaturase activity
Followed by: step 9, step 7

Step 7: 18:2-16:2-MGDG->18:3-16:2-MGDG
Inputs: 18:2-16:2-MGDG
Outputs: 18:3-16:2-MGDG
Compartment: cytosol
Enzyme or catalyst: Omega-3 fatty acid desaturase, omega-3 fatty acid desaturase activity (EC 1.14.99)
Followed by: step 8

Step 8: 18:3-16:2-MGDG->18:3-16:3-MGDG
Inputs: 18:3-16:2-MGDG
Outputs: 18:3-16:3-MGDG
Compartment: cytosol
Enzyme or catalyst: Omega-3 fatty acid desaturase, omega-3 fatty acid desaturase activity (EC 1.14.99)

Step 9: 18:2-16:2-MGDG->18:2-16:3-MGDG
Inputs: 18:2-16:2-MGDG
Outputs: 18:2-16:3-MGDG
Compartment: cytosol
Enzyme or catalyst: Omega-3 fatty acid desaturase, omega-3 fatty acid desaturase activity (EC 1.14.99)
Followed by: step 12

Step 10: 18:1-16:2-MGDG->18:1-16:3-MGDG
Inputs: 18:1-16:2-MGDG
Outputs: 18:1-16:3-MGDG
Compartment: cytosol
Enzyme or catalyst: Omega-3 fatty acid desaturase, omega-3 fatty acid desaturase activity (EC 1.14.99)
Followed by: step 11

Step 11: 18:1-16:3-MGDG->18:2-16:3-MGDG
Inputs: 18:1-16:3-MGDG
Outputs: 18:2-16:3-MGDG
Compartment: cytosol
Enzyme or catalyst: Omega-6-fatty acid desaturase, omega-6 fatty acid desaturase activity
Followed by: step 12

Step 12: 18:2-16:3-MGDG->18:3-16:3-MGDG
Inputs: 18:2-16:3-MGDG
Outputs: 18:3-16:3-MGDG
Compartment: cytosol
Enzyme or catalyst: Omega-3 fatty acid desaturase, omega-3 fatty acid desaturase activity (EC 1.14.99)

Step 13: 18:1-16:0-MGDG->18:2-16:0-MGDG
Inputs: 18:1-16:0-MGDG
Outputs: 18:2-16:0-MGDG
Compartment: cytosol
Enzyme or catalyst: Omega-6-fatty acid desaturase, omega-6 fatty acid desaturase activity
Followed by: step 14

Step 14: 18:2-16:0-MGDG->18:3-16:0-MGDG
Inputs: 18:2-16:0-MGDG
Outputs: 18:3-16:0-MGDG
Compartment: cytosol
Enzyme or catalyst: Omega-3 fatty acid desaturase, omega-3 fatty acid desaturase activity (EC 1.14.99)

Step 15: 18:2-18:2-DGDG->18:3-18:2-DGDG
Inputs: 18:2-18:2-DGDG
Outputs: 18:3-18:2-DGDG
Compartment: cytosol
Enzyme or catalyst: Omega-3 fatty acid desaturase, omega-3 fatty acid desaturase activity (EC 1.14.99)
Followed by: step 16

Step 16: 18:3-18:2-DGDG->18:3-18:3-DGDG
Inputs: 18:3-18:2-DGDG
Outputs: 18:3-18:3-DGDG
Compartment: cytosol
Enzyme or catalyst: Omega-3 fatty acid desaturase, omega-3 fatty acid desaturase activity (EC 1.14.99)

Step 17: 18:2-18:2-DGDG->18:2-18:3-DGDG
Inputs: 18:2-18:2-DGDG
Outputs: 18:2-18:3-DGDG
Compartment: cytosol
Enzyme or catalyst: Omega-3 fatty acid desaturase, omega-3 fatty acid desaturase activity (EC 1.14.99)
Followed by: step 18

Step 18: 18:2-18:3-DGDG->18:3-18:3-DGDG
Inputs: 18:2-18:3-DGDG
Outputs: 18:3-18:3-DGDG
Compartment: cytosol
Enzyme or catalyst: Omega-3 fatty acid desaturase, omega-3 fatty acid desaturase activity (EC 1.14.99)

Step 19: 18:1-16:0-DGDG->18:2-16:0-DGDG
Inputs: 18:1-16:0-DGDG
Outputs: 18:2-16:0-DGDG
Compartment: cytosol
Enzyme or catalyst: Omega-6-fatty acid desaturase, omega-6 fatty acid desaturase activity
Followed by: step 20

Step 20: 18:2-16:0-DGDG->18:3-16:0-DGDG
Inputs: 18:2-16:0-DGDG
Outputs: 18:3-16:0-DGDG
Compartment: cytosol
Enzyme or catalyst: Omega-3 fatty acid desaturase, omega-3 fatty acid desaturase activity (EC 1.14.99)

Step 21: 18:2-18:2-MGDG->18:2-18:3-MGDG
Inputs: 18:2-18:2-MGDG
Outputs: 18:2-18:3-MGDG
Compartment: cytosol
Enzyme or catalyst: Omega-3 fatty acid desaturase, omega-3 fatty acid desaturase activity (EC 1.14.99)
Followed by: step 22

Step 22: 18:2-18:3-MGDG->18:3-18:3-MGDG
Inputs: 18:2-18:3-MGDG
Outputs: 18:3-18:3-MGDG
Compartment: cytosol
Enzyme or catalyst: Omega-3 fatty acid desaturase, omega-3 fatty acid desaturase activity (EC 1.14.99)

Step 23: 18:2-18:2-MGDG->18:3-18:2-MGDG
Inputs: 18:2-18:2-MGDG
Outputs: 18:3-18:2-MGDG
Compartment: cytosol
Enzyme or catalyst: Omega-3 fatty acid desaturase, omega-3 fatty acid desaturase activity (EC 1.14.99)
Followed by: step 24

Step 24: 18:3-18:2-MGDG->18:3-18:3-MGDG
Inputs: 18:3-18:2-MGDG
Outputs: 18:3-18:3-MGDG
Compartment: cytosol
Enzyme or catalyst: Omega-3 fatty acid desaturase, omega-3 fatty acid desaturase activity (EC 1.14.99)

Step 25: 16:0-18:2-DGDG->16:0-18:3-DGDG
Inputs: 16:0-18:2-DGDG
Outputs: 16:0-18:3-DGDG
Compartment: cytosol
Enzyme or catalyst: Omega-3 fatty acid desaturase, omega-3 fatty acid desaturase activity (EC 1.14.99)

Genes (8): C.cajan_06425, C.cajan_08083, C.cajan_09557, C.cajan_23807, C.cajan_29215, C.cajan_31013, C.cajan_31122, C.cajan_38090